Menaquinone biosynthesis in Haloquadratum walsbyi DSM 16790

Class: Quinol/quinone metabolism. Proteins placed by automatic annotation (unreviewed entries).

Sub-pathway: menaquinol from 1,4-dihydroxy-2-naphthoate
Step 1 of 2: 1,4-dihydroxy-2-naphthoate polyprenyltransferase (EC 2.5.1.74). Genes: menA1 (HQ_1875A, Q18J09)
  an all-trans-polyprenyl diphosphate + 1,4-dihydroxy-2-naphthoate + H(+) = a 2-demethylmenaquinol + CO2 + diphosphate [RHEA:26478]

Not placed at a step:
Member: o-succinylbenzoate synthase (EC 4.2.1.113). Genes: menC (HQ_1876A, Q18J08)
  (1R,6R)-6-hydroxy-2-succinyl-cyclohexa-2,4-diene-1-carboxylate = 2-succinylbenzoate + H2O [RHEA:10196]
Member: 1,4-dihydroxy-2-naphthoyl-CoA synthase (EC 4.1.3.36). Genes: menB (HQ_1874A, Q18J10)
  2-succinylbenzoyl-CoA + H(+) = 1,4-dihydroxy-2-naphthoyl-CoA + H2O [RHEA:26562]
Other members. Genes: menA2 (HQ_1426A, Q18K97)
